Heme O biosynthesis in Paraburkholderia eburnea

Class: Porphyrin-containing compound metabolism. Proteins placed by automatic annotation (unreviewed entries).

Sub-pathway: heme O from protoheme
Step 1 of 1: heme o synthase (EC 2.5.1.141). Genes: ctaB (B0G62_101658, A0A2S4MND0)
  heme b + (2E,6E)-farnesyl diphosphate + H2O = Fe(II)-heme o + diphosphate [RHEA:28070]
